Glutathione metabolism in Aquipseudomonas alcaligenes
Subsystem of KBase model GCF_001597285.1, a genome-scale metabolic model of Aquipseudomonas alcaligenes. It holds 6 reactions and 9 genes.
The model file names no subsystems; reactions are grouped by the subsystem or pathway that their identifiers have in BiGG, VMH, KEGG or MetaCyc, so a group may be only a fragment of its pathway.

1. gamma-L-Glutamyl-L-cysteine:glycine ligase (ADP-forming), EC 6.3.2.3
   ATP + Glycine + gamma-Glutamylcysteine → ADP + Phosphate + GSH + H+  (cytosol)
   Genes: gshB [A0T30_RS03545]

2. Glutathione:hydrogen-peroxide oxidoreductase, EC 1.11.1.9
   H2O2 + 2 GSH → 2 H2O + Oxidized glutathione  (cytosol)
   Genes: A0T30_RS07560 and A0T30_RS09025

3. glutathione:NADP+ oxidoreductase, EC 1.6.4.2, 1.8.1.7
   NADP + 2 GSH ⇌ NADPH + H+ + Oxidized glutathione  (cytosol)
   Genes: gorA [A0T30_RS12335]

4. glutathione gamma-glutamylaminopeptidase, EC 2.3.2.2, 3.4.19.13
   H2O + GSH ⇌ L-Glutamate + Cys-Gly  (cytosol)
   Genes: ggt [A0T30_RS00480]

5. L-Glutamate:L-cysteine gamma-ligase (ADP-forming), EC 6.3.2.2
   ATP + L-Glutamate + L-Cysteine → ADP + Phosphate + H+ + gamma-Glutamylcysteine  (cytosol)
   Genes: gshA [A0T30_RS03370]

6. L-cysteinylglycine dipeptidase, EC 3.4.11.1, 3.4.11.2, 3.4.11.23
   H2O + Cys-Gly ⇌ Glycine + L-Cysteine  (cytosol)
   Genes: map [A0T30_RS07325] or A0T30_RS06290 or pepN [A0T30_RS09645]